Chloroalkane and chloroalkene degradation - Exiguobacterium mexicanum
KEGG pathway emex00625
Organism: Exiguobacterium mexicanum (Prokaryotes > Bacteria > Bacilli > Exiguobacterium)
Derived from the reference map by orthology, which does not show that the pathway is active here.
Only part of this genome's gene assignments is listed here.
Class: Metabolism > Xenobiotics biodegradation and metabolism

[Reactions]
  Chloroacetaldehyde => Chloroacetic acid. Chloroacetaldehyde + NAD+ + H2O <=> Chloroacetic acid + NADH + H+ (R05286, EC 1.2.1.3). Catalysed by aldehyde dehydrogenase (NAD+): ACNOIU_12350.
  Chloroacetic acid => Glycolate. Chloroacetic acid + H2O <=> Glycolate + Hydrochloric acid (R05287, EC 3.8.1.2). Catalysed by 2-haloacid dehalogenase: ACNOIU_02725.
  trans-3-Chloro-2-propene-1-ol => trans-3-Chloroallyl aldehyde. trans-3-Chloro-2-propene-1-ol + NAD+ <=> trans-3-Chloroallyl aldehyde + NADH + H+ (R05233, EC 1.1.1.1). Catalysed by acetaldehyde dehydrogenase / alcohol dehydrogenase: adhE (ACNOIU_08385).
  trans-3-Chloroallyl aldehyde => trans-3-Chloroacrylic acid. trans-3-Chloroallyl aldehyde + H2O <=> trans-3-Chloroacrylic acid + 2 H+ (R05237, EC 1.2.1.3). Catalysed by aldehyde dehydrogenase (NAD+): ACNOIU_12350.
  cis-3-Chloro-2-propene-1-ol => cis-3-Chloroallyl aldehyde. cis-3-Chloro-2-propene-1-ol + NAD+ <=> cis-3-Chloroallyl aldehyde + NADH + H+ (R05234, EC 1.1.1.1). Catalysed by acetaldehyde dehydrogenase / alcohol dehydrogenase: adhE.
  cis-3-Chloroallyl aldehyde => cis-3-Chloroacrylic acid. cis-3-Chloroallyl aldehyde + H2O <=> cis-3-Chloroacrylic acid + 2 H+ (R05238, EC 1.2.1.3). Catalysed by aldehyde dehydrogenase (NAD+): ACNOIU_12350.
